NADH dehydrogenase in Desulfobacter BMAN-1

Genome GCA_028768525.1 (Thermodesulfobacteriota); 5 of 15 orthologous groups present.

- NuoL, Membrane H+-translocase/NADH:ubiquinone oxidoreductase subunit 5 (chain L)/Multisubunit Na+/H+ antiporter, MnhA subunit (COG1009; EC 7.1.1.2): HUN04_21180 (WDP92094.1, 636 aa)
- NuoG, NADH dehydrogenase/NADH:ubiquinone oxidoreductase 75 kD subunit (chain G) (COG1034; EC 7.1.1.2): HUN04_15100 (WDP90949.1, 252 aa)
- NuoI, Formate hydrogenlyase subunit 6/NADH:ubiquinone oxidoreductase 23 kD subunit (chain I) (COG1143; EC 7.1.1.2): HUN04_09270 (WDP89886.1, 73 aa), HUN04_11915 (WDP90364.1, 400 aa), HUN04_12590 (WDP90483.1, 432 aa), HUN04_13890 (WDP90728.1, 1170 aa), HUN04_16875 (WDP91280.1, 544 aa), HUN04_21155 (WDP92091.1, 119 aa), HUN04_23520 (WDP92527.1, 579 aa)
- NuoF, NADH:ubiquinone oxidoreductase, NADH-binding 51 kD subunit (chain F) (COG1894; EC 7.1.1.2): HUN04_03105 (WDP93145.1, 618 aa), HUN04_04735 (WDP89069.1, 639 aa), HUN04_23000 (WDP92433.1, 626 aa)
- NuoE, NADH:ubiquinone oxidoreductase 24 kD subunit (chain E) (COG1905; EC 7.1.1.2): HUN04_03110 (WDP88775.1, 155 aa), HUN04_22995 (WDP92432.1, 176 aa)
Not found in this genome: NuoB (COG0377), NuoD (COG0649), NuoK (COG0713), NuoA (COG0838), NuoJ (COG0839), NuoC (COG0852), NuoH (COG1005), NuoN (COG1007), NuoM (COG1008), NDUFA12 (COG3761)
